2697500.4 (emmamglass/ProbioticsAndWomensHealth): Exchange and demand reactions
Organism: Bhargavaea massiliensis
49 reactions.

Boundary reactions, extracellular, both ways: BIOT; Nitrate; Fe2+; L-Methionine; Ca2+; Riboflavin; Oxaloacetate; Citrate; Deoxycytidine; L-Tyrosine; Mn2+; Sulfate; K+; Thiamin; PAN; Nicotinamide; Cl-; L-Proline; Folate; Deoxyadenosine; L-Leucine; L-Valine; Co2+; Mg; L-Tryptophan; Pyridoxol; Na+; Phosphate; Tetrathionate; L-Phenylalanine; H2O; H+; Nitrite; methymenaquinol 7; L-Alanine; L-Arginine; L-Asparagine; L-Aspartate; L-Cysteine; L-Glutamine; L-Glutamate; Glycine; L-Histidine; L-Isoleucine; L-Lysine; L-Serine; L-Threonine; D-Glucose.

Boundary reactions, cytosol, leaves the system: Biomass.